Transport in Sphingobacterium spiritivorum ATCC 33861
Subsystem of EMBL GEMs Sphingobacterium spiritivorum ATCC 33861, a genome-scale metabolic model of Sphingobacterium spiritivorum ATCC 33861. It holds 60 reactions and 36 genes.
The model file names no subsystems; reactions are grouped by the subsystem or pathway that their identifiers have in BiGG, VMH, KEGG or MetaCyc, so a group may be only a fragment of its pathway.

reaction | equation | compartment | EC | gene rule | PMID
2PGLYCt6: 2 Phosphoglycolate transport inout via proton symport | H+ [extracellular space] + 2-Phosphoglycolate [extracellular space] <=> 2-Phosphoglycolate [cytosol] + H+ [cytosol] | several | - | - | -
6PGCt6: 6 Phospho D gluconate transport inout via proton symport | H+ [extracellular space] + 6-Phospho-D-gluconate [extracellular space] <=> 6-Phospho-D-gluconate [cytosol] + H+ [cytosol] | several | - | - | -
ADNt2: Adenosine transport in via proton symport | Adenosine [extracellular space] + H+ [extracellular space] => Adenosine [cytosol] + H+ [cytosol] | several | - | I6J01_RS12430 [WP_003002239_1] | -
AGMPTRCtpp: Agmatine/putrescine antiporter (periplasm) | Putrescine [cytosol] + Agmatine [periplasm] <=> Agmatine [cytosol] + Putrescine [periplasm] | several | - | WP_037460634.1 | -
ARBt2r: L-arabinose transport via proton symport | L-Arabinose [extracellular space] + H+ [extracellular space] <=> L-Arabinose [cytosol] + H+ [cytosol] | several | - | I6J01_RS16975 [WP_002996226_1] | -
ASPt2r: L aspartate reversible transport via proton symport | L-Aspartate [extracellular space] + H+ [extracellular space] <=> L-Aspartate [cytosol] + H+ [cytosol] | several | - | I6J01_RS00635 [WP_002994043_1] | -
CD2abc1: Cadmium transport out via ABC system | ATP [cytosol] + Cadmium [cytosol] + H2O [cytosol] => ADP [cytosol] + H+ [cytosol] + Phosphate [cytosol] + Cadmium [extracellular space] | several | 3.6.3.46 | I6J01_RS18795 [WP_002995428_1] | -
CD2t4: Cadminum transport out via antiport | Cadmium [cytosol] + H+ [extracellular space] + Potassium [extracellular space] => H+ [cytosol] + Potassium [cytosol] + Cadmium [extracellular space] | several | - | I6J01_RS01725 [WP_002993654_1] | -
CITt12: Citrate transport in via Ni complex | Citrate [extracellular space] + H+ [extracellular space] + Nickel [extracellular space] => Citrate [cytosol] + H+ [cytosol] + Nickel [cytosol] | several | - | - | -
Cut1: Copper export via ATPase | ATP [cytosol] + Cu2+ [cytosol] + H2O [cytosol] => ADP [cytosol] + H+ [cytosol] + Phosphate [cytosol] + Cu2+ [extracellular space] | several | 3.6.3.4 | I6J01_RS02830 [WP_002993255_1] or I6J01_RS02805 [WP_002993264_1] or I6J01_RS16120 [WP_003001919_1] | -
CYTDt2: Cytidine transport in via proton symport | Cytidine [extracellular space] + H+ [extracellular space] => Cytidine [cytosol] + H+ [cytosol] | several | - | I6J01_RS12430 [WP_003002239_1] | -
DDCAt2pp: Dodecanoate transport via proton symport | Dodecanoate (n-C12:0) [periplasm] + H+ [periplasm] => Dodecanoate (n-C12:0) [cytosol] + H+ [cytosol] | several | - | - | -
DHAt: Dihydroxyacetone transport via facilitated diffusion | Dihydroxyacetone [extracellular space] <=> Dihydroxyacetone [cytosol] | several | - | - | -
FE2abc: Iron (II) transport via ABC system | ATP [cytosol] + H2O [cytosol] + Fe2+ [extracellular space] => ADP [cytosol] + Fe2+ [cytosol] + H+ [cytosol] + Phosphate [cytosol] | several | - | feoB [WP_002999225_1] or era [WP_003000652_1] or obgE [WP_003001499_1] | -
FUMt2r: Fumarate reversible transport via symport | Fumarate [extracellular space] + H+ [extracellular space] <=> Fumarate [cytosol] + H+ [cytosol] | several | - | I6J01_RS06890 [WP_002999972_1] or I6J01_RS15260 [WP_003001370_1] | -
GALt2: D galactose transport in via proton symport | D-Galactose [extracellular space] + H+ [extracellular space] => D-Galactose [cytosol] + H+ [cytosol] | several | - | I6J01_RS16975 [WP_002996226_1] or I6J01_RS06860 [WP_002999953_1] | -
GALURt2r: D-galacturonate transport via proton symport, reversible | D-Galacturonate [extracellular space] + H+ [extracellular space] <=> D-Galacturonate [cytosol] + H+ [cytosol] | several | - | I6J01_RS04355 [WP_002992803_1] | -
GLCNt2r: D-gluconate transport via proton symport, reversible | D-Gluconate [extracellular space] + H+ [extracellular space] <=> D-Gluconate [cytosol] + H+ [cytosol] | several | - | - | -
GLCURt2r: D-glucuronate transport via proton symport, reversible | D-Glucuronate [extracellular space] + H+ [extracellular space] <=> D-Glucuronate [cytosol] + H+ [cytosol] | several | - | I6J01_RS04355 [WP_002992803_1] | -
GLUCAN2abc: Glucan transport via ATP transporter | ATP [cytosol] + H2O [cytosol] + Beta-1,3/1,4-glucan (Barley, n=6, Glc beta1->3,4 Glc) [extracellular space] => ADP [cytosol] + H+ [cytosol] + Phosphate [cytosol] + Beta-1,3/1,4-glucan (Barley, n=6, Glc beta1->3,4 Glc) [cytosol] | several | - | - | -
GLUCANabc: Glucan transport via ATP transporter | ATP [cytosol] + H2O [cytosol] + Beta-1,3/1,4-glucan (Barley, n=4, Glc beta1->3,4 Glc) [extracellular space] => ADP [cytosol] + H+ [cytosol] + Phosphate [cytosol] + Beta-1,3/1,4-glucan (Barley, n=4, Glc beta1->3,4 Glc) [cytosol] | several | - | - | -
GLUt2r: L glutamate transport via proton symport  reversible | L-Glutamate [extracellular space] + H+ [extracellular space] <=> L-Glutamate [cytosol] + H+ [cytosol] | several | - | I6J01_RS00635 [WP_002994043_1] | -
GLUt4: Na+/glutamate symport | L-Glutamate [extracellular space] + Sodium [extracellular space] => L-Glutamate [cytosol] + Sodium [cytosol] | several | - | I6J01_RS00635 [WP_002994043_1] | -
GLYBt2r: Glycine betaine transport via proton symport, reversible | Glycine betaine [extracellular space] + H+ [extracellular space] <=> Glycine betaine [cytosol] + H+ [cytosol] | several | - | I6J01_RS17725 [WP_002995860_1] | -
GLYCt1: Glycerol transport via uniport (facilitated diffusion) | Glycerol [extracellular space] => Glycerol [cytosol] | several | - | I6J01_RS17945 [WP_002995752_1] | -
HDCAt2pp: Hexadecanoate transport via proton symport | H+ [periplasm] + Hexadecanoate (n-C16:0) [periplasm] => H+ [cytosol] + Hexadecanoate (n-C16:0) [cytosol] | several | - | I6J01_RS06815 [WP_002999923_1] | -
HISt2r: L histidine reversible transport via proton symport | H+ [extracellular space] + L-Histidine [extracellular space] <=> H+ [cytosol] + L-Histidine [cytosol] | several | - | WP_037460634.1 | -
ILEt2r: L isoleucine reversible transport via proton symport | H+ [extracellular space] + L-Isoleucine [extracellular space] <=> H+ [cytosol] + L-Isoleucine [cytosol] | several | - | brnQ [WP_002996971_1] | -
INSt2: Inosine transport in via proton symport | H+ [extracellular space] + Inosine [extracellular space] => H+ [cytosol] + Inosine [cytosol] | several | - | I6J01_RS12430 [WP_003002239_1] | -
INSTt2: Inositol transport in via proton symport | H+ [extracellular space] + Myo-Inositol [extracellular space] <=> H+ [cytosol] + Myo-Inositol [cytosol] | several | - | - | -
Kabc: Potassium ABC transporter | ATP [cytosol] + H2O [cytosol] + Potassium [extracellular space] => ADP [cytosol] + H+ [cytosol] + Potassium [cytosol] + Phosphate [cytosol] | several | 3.6.3.12 | I6J01_RS13270 [WP_002999371_1] and kdpA [WP_002999375_1] and WP_037460648.1 | -
LACpts: Lactose transport via PEP:Pyr PTS | Phosphoenolpyruvate [cytosol] + Lactose [extracellular space] => Pyruvate [cytosol] + Lactose-6-phosphate [cytosol] | several | - | - | -
LEUt2r: L leucine reversible transport via proton symport | H+ [extracellular space] + L-Leucine [extracellular space] <=> H+ [cytosol] + L-Leucine [cytosol] | several | - | brnQ [WP_002996971_1] | -
LMN2abc: Laminoribiose transport via ABC-transporter | ATP [cytosol] + H2O [cytosol] + Laminaribiose [extracellular space] => ADP [cytosol] + H+ [cytosol] + Phosphate [cytosol] + Laminaribiose [cytosol] | several | - | - | -
MALt2r: L malate reversible transport via proton symport | H+ [extracellular space] + L-Malate [extracellular space] <=> H+ [cytosol] + L-Malate [cytosol] | several | - | I6J01_RS06890 [WP_002999972_1] or I6J01_RS15260 [WP_003001370_1] | -
METabc: L-methionine transport via ABC system | ATP [cytosol] + H2O [cytosol] + L-Methionine [extracellular space] => ADP [cytosol] + H+ [cytosol] + L-Methionine [cytosol] + Phosphate [cytosol] | several | - | metQ [WP_002994063_1] and metI [WP_002994064_1] and I6J01_RS00565 [WP_002994065_1] | -
MGt5: Magnesium transport in/out via permease (no H+) | Magnesium [extracellular space] => Magnesium [cytosol] | several | - | mgtE [WP_002999469_1] or I6J01_RS12315 [WP_003002281_1] | -
MNt2: Manganese transport in via proton symport | H+ [extracellular space] + Mn2+ [extracellular space] => H+ [cytosol] + Mn2+ [cytosol] | several | - | I6J01_RS21630 [WP_002994358_1] or I6J01_RS14805 [WP_003001552_1] | -
NAt3_2: Sodium proton antiporter (H:NA is 2) | Sodium [cytosol] + 2 H+ [extracellular space] => 2 H+ [cytosol] + Sodium [extracellular space] | several | - | nhaA [WP_002994386_1] | -
OAO5t3pp: O-antigen unit (O5) translocase | H+ [periplasm] + Undecaprenyl diphosphate galactose-rhamnose-mannose-abequose-acetyl [cytosol] => H+ [cytosol] + Undecaprenyl diphosphate galactose-rhamnose-mannose-abequose-acetyl [periplasm] | several | - | - | -
OAO5t3ex: O-antigen unit (O5) translocase | Undecaprenyl diphosphate galactose-rhamnose-mannose-abequose-acetyl [periplasm] => Undecaprenyl diphosphate galactose-rhamnose-mannose-abequose-acetyl [extracellular space] | several | - | - | -
OCDCAt2pp: Octadecanoate transport via proton symport | H+ [periplasm] + Octadecanoate (n-C18:0) [periplasm] => H+ [cytosol] + Octadecanoate (n-C18:0) [cytosol] | several | - | - | -
OCDCEAt2pp: Octadecenoate transport via proton symport | H+ [periplasm] + Octadecenoate (n-C18:1) [periplasm] => H+ [cytosol] + Octadecenoate (n-C18:1) [cytosol] | several | - | - | -
PHEt2r: L phenylalanine reversible transport via proton symport | H+ [extracellular space] + L-Phenylalanine [extracellular space] <=> H+ [cytosol] + L-Phenylalanine [cytosol] | several | - | WP_037460634.1 | -
PIabc: Phosphate transport via ABC system | ATP [cytosol] + H2O [cytosol] + Phosphate [extracellular space] => ADP [cytosol] + H+ [cytosol] + 2 Phosphate [cytosol] | several | 3.6.3.27 | pstB [WP_002995869_1] or (pstB [WP_002995869_1] and pstA [WP_002995870_1] and pstC [WP_002995871_1] and I6J01_RS17670 [WP_002995872_1]) | -
PSER_Lt6: O Phospho L serine transport in via proton symport | H+ [extracellular space] + O-Phospho-L-serine [extracellular space] <=> H+ [cytosol] + O-Phospho-L-serine [cytosol] | several | - | - | -
SO4t2: Sulfate transport in via proton symport | H+ [extracellular space] + Sulfate [extracellular space] => H+ [cytosol] + Sulfate [cytosol] | several | - | I6J01_RS08875 [WP_002998189_1] | -
SPMDabc: Spermidine transport via ABC system | ATP [cytosol] + H2O [cytosol] + Spermidine [extracellular space] => ADP [cytosol] + H+ [cytosol] + Phosphate [cytosol] + Spermidine [cytosol] | several | 3.6.3.31 | - | -
SPMDt2pp: Spermidine transport in via proton symport | H+ [periplasm] + Spermidine [periplasm] => H+ [cytosol] + Spermidine [cytosol] | several | - | - | -
St: Sulfur diffusion | Sulfur [extracellular space] <=> Sulfur [cytosol] | several | - | none (spontaneous) | -
THMDt2: Thymidine transport in via proton symport | H+ [extracellular space] + Thymidine [extracellular space] => H+ [cytosol] + Thymidine [cytosol] | several | - | I6J01_RS12430 [WP_003002239_1] | -
TRPt2r: L tryptophan reversible transport via proton symport | H+ [extracellular space] + L-Tryptophan [extracellular space] <=> H+ [cytosol] + L-Tryptophan [cytosol] | several | - | WP_037460634.1 | -
TTDCAt2pp: Tetradecanoate transport via proton symport | H+ [periplasm] + Tetradecanoate (n-C14:0) [periplasm] => H+ [cytosol] + Tetradecanoate (n-C14:0) [cytosol] | several | - | - | -
TYRt2r: L tyrosine reversible transport via proton symport | H+ [extracellular space] + L-Tyrosine [extracellular space] <=> H+ [cytosol] + L-Tyrosine [cytosol] | several | - | WP_037460634.1 | -
VALt2r: L valine reversible transport via proton symport | H+ [extracellular space] + L-Valine [extracellular space] <=> H+ [cytosol] + L-Valine [cytosol] | several | - | brnQ [WP_002996971_1] | -
XYL3abc: Xylotriose ABC transport | ATP [cytosol] + H2O [cytosol] + Xylotriose [extracellular space] => ADP [cytosol] + H+ [cytosol] + Phosphate [cytosol] + Xylotriose [cytosol] | several | - | - | -
XYLANabc: Oligo-xylan ABC transport | ATP [cytosol] + H2O [cytosol] + Xylan (4 backbone units, 1 glcur side chain) [extracellular space] => ADP [cytosol] + H+ [cytosol] + Phosphate [cytosol] + Xylan (4 backbone units, 1 glcur side chain) [cytosol] | several | - | - | -
XYLBabc: Xylobiose ABC transport | ATP [cytosol] + H2O [cytosol] + Xylobiose [extracellular space] => ADP [cytosol] + H+ [cytosol] + Phosphate [cytosol] + Xylobiose [cytosol] | several | - | - | -
XYLt2: D-xylose transport in via proton symport | H+ [extracellular space] + D-Xylose [extracellular space] => H+ [cytosol] + D-Xylose [cytosol] | several | - | I6J01_RS16975 [WP_002996226_1] | -
ZN2t4: Zinc transport out via antiport | Zinc [cytosol] + H+ [extracellular space] + Potassium [extracellular space] => H+ [cytosol] + Potassium [cytosol] + Zinc [extracellular space] | several | - | I6J01_RS01725 [WP_002993654_1] | -